MapMan bin: Cell division > cell cycle organisation > sister chromatid separation > cohesin loading > SCC2-SCC4 adherin complex > adherin (SCC2)
Species: Spirodela polyrhiza
Database: MapMan bin assignment (MapMan store resource 545)
Identifier: 13.2.5.2.1.1
Parent bin: Cell division > cell cycle organisation > sister chromatid separation > cohesin loading > SCC2-SCC4 adherin complex

Genes assigned to this bin (1):
- spipo2g0087800
